A KEGG organism pathway
Organism: Pseudomonas phytophila (Prokaryotes > Bacteria > other Gammaproteobacteria > Pseudomonas)
Genes are placed on KEGG's reference pathway by orthology. The organism may not use every step.

Reaction sequence 1
1. Acetyl-[acyl-carrier protein] + Malonyl-[acyl-carrier protein] => Acetoacetyl-[acp]. Acetyl-[acyl-carrier protein] + Malonyl-[acyl-carrier protein] <=> Acetoacetyl-[acp] + CO2 + Acyl-carrier protein (R04355, EC 2.3.1.179, 2.3.1.41). Catalysed by 3-oxoacyl-[acyl-carrier-protein] synthase I: K3169_02940, fabB (K3169_18675); 3-oxoacyl-[acyl-carrier-protein] synthase II: K3169_02925, fabF (K3169_09245), fabF (K3169_22030).
2. Acetoacetyl-[acp] <=> (3R)-3-Hydroxybutanoyl-[acyl-carrier protein]. (3R)-3-Hydroxybutanoyl-[acyl-carrier protein] + NADP+ <=> Acetoacetyl-[acp] + NADPH + H+ (R04533, EC 1.1.1.100). Catalysed by 3-oxoacyl-[acyl-carrier protein] reductase: K3169_01455, fabG (K3169_02930), fabG (K3169_09235), K3169_20535, K3169_26425.
3. (3R)-3-Hydroxybutanoyl-[acyl-carrier protein] <=> But-2-enoyl-[acyl-carrier protein]. (3R)-3-Hydroxybutanoyl-[acyl-carrier protein] <=> But-2-enoyl-[acyl-carrier protein] + H2O (R04428, EC 4.2.1.59). Catalysed by 3-hydroxyacyl-[acyl-carrier protein] dehydratase / trans-2-decenoyl-[acyl-carrier protein] isomerase: fabA (K3169_18670); 3-hydroxyacyl-[acyl-carrier-protein] dehydratase: fabZ (K3169_08045).
4. But-2-enoyl-[acyl-carrier protein] <=> Butyryl-[acp]. Butyryl-[acp] + NAD+ <=> But-2-enoyl-[acyl-carrier protein] + NADH + H+ (R04429, EC 1.3.1.9). Catalysed by enoyl-[acyl-carrier protein] reductase I: fabI (K3169_20485). Alternatively: Butyryl-[acp] + NADP+ <=> But-2-enoyl-[acyl-carrier protein] + NADPH + H+ (R04430, EC 1.3.1.10). Catalysed by enoyl-[acyl-carrier protein] reductase I: fabI.
5. Butyryl-[acp] + Malonyl-[acyl-carrier protein] => 3-Oxohexanoyl-[acp]. Butyryl-[acp] + Malonyl-[acyl-carrier protein] <=> 3-Oxohexanoyl-[acp] + CO2 + Acyl-carrier protein (R04952, EC 2.3.1.179, 2.3.1.41). Catalysed by 3-oxoacyl-[acyl-carrier-protein] synthase I: K3169_02940, fabB; 3-oxoacyl-[acyl-carrier-protein] synthase II: K3169_02925, fabF.
6. 3-Oxohexanoyl-[acp] <=> (3R)-3-Hydroxyhexanoyl-[acyl-carrier protein]. (3R)-3-Hydroxyhexanoyl-[acyl-carrier protein] + NADP+ <=> 3-Oxohexanoyl-[acp] + NADPH + H+ (R04953, EC 1.1.1.100). Catalysed by 3-oxoacyl-[acyl-carrier protein] reductase: K3169_01455, fabG, K3169_20535, K3169_26425.
7. (3R)-3-Hydroxyhexanoyl-[acyl-carrier protein] <=> trans-Hex-2-enoyl-[acp]. (3R)-3-Hydroxyhexanoyl-[acyl-carrier protein] <=> trans-Hex-2-enoyl-[acp] + H2O (R04954, EC 4.2.1.59). Catalysed by 3-hydroxyacyl-[acyl-carrier protein] dehydratase / trans-2-decenoyl-[acyl-carrier protein] isomerase: fabA; 3-hydroxyacyl-[acyl-carrier-protein] dehydratase: fabZ.
8. trans-Hex-2-enoyl-[acp] <=> Hexanoyl-[acp]. Hexanoyl-[acp] + NAD+ <=> trans-Hex-2-enoyl-[acp] + NADH + H+ (R04955, EC 1.3.1.9). Catalysed by enoyl-[acyl-carrier protein] reductase I: fabI. Alternatively: Hexanoyl-[acp] + NADP+ <=> trans-Hex-2-enoyl-[acp] + NADPH + H+ (R04956, EC 1.3.1.10). Catalysed by enoyl-[acyl-carrier protein] reductase I: fabI.
9. Hexanoyl-[acp] + Malonyl-[acyl-carrier protein] => 3-Oxooctanoyl-[acp]. Hexanoyl-[acp] + Malonyl-[acyl-carrier protein] <=> 3-Oxooctanoyl-[acp] + CO2 + Acyl-carrier protein (R04957, EC 2.3.1.179, 2.3.1.41). Catalysed by 3-oxoacyl-[acyl-carrier-protein] synthase I: K3169_02940, fabB; 3-oxoacyl-[acyl-carrier-protein] synthase II: K3169_02925, fabF.
10. 3-Oxooctanoyl-[acp] <=> (3R)-3-Hydroxyoctanoyl-[acyl-carrier protein]. (3R)-3-Hydroxyoctanoyl-[acyl-carrier protein] + NADP+ <=> 3-Oxooctanoyl-[acp] + NADPH + H+ (R04536, EC 1.1.1.100). Catalysed by 3-oxoacyl-[acyl-carrier protein] reductase: K3169_01455, fabG, K3169_20535, K3169_26425.
11. (3R)-3-Hydroxyoctanoyl-[acyl-carrier protein] <=> trans-Oct-2-enoyl-[acp]. (3R)-3-Hydroxyoctanoyl-[acyl-carrier protein] <=> trans-Oct-2-enoyl-[acp] + H2O (R04537, EC 4.2.1.59). Catalysed by 3-hydroxyacyl-[acyl-carrier protein] dehydratase / trans-2-decenoyl-[acyl-carrier protein] isomerase: fabA; 3-hydroxyacyl-[acyl-carrier-protein] dehydratase: fabZ.
12. trans-Oct-2-enoyl-[acp] <=> Octanoyl-[acp]. Octanoyl-[acp] + NAD+ <=> trans-Oct-2-enoyl-[acp] + NADH + H+ (R04958, EC 1.3.1.9). Catalysed by enoyl-[acyl-carrier protein] reductase I: fabI. Alternatively: Octanoyl-[acp] + NADP+ <=> trans-Oct-2-enoyl-[acp] + NADPH + H+ (R04959, EC 1.3.1.10). Catalysed by enoyl-[acyl-carrier protein] reductase I: fabI.
13. Octanoyl-[acp] + Malonyl-[acyl-carrier protein] => 3-Oxodecanoyl-[acp]. Octanoyl-[acp] + Malonyl-[acyl-carrier protein] <=> 3-Oxodecanoyl-[acp] + CO2 + Acyl-carrier protein (R04960, EC 2.3.1.179, 2.3.1.41). Catalysed by 3-oxoacyl-[acyl-carrier-protein] synthase I: K3169_02940, fabB; 3-oxoacyl-[acyl-carrier-protein] synthase II: K3169_02925, fabF.
14. 3-Oxodecanoyl-[acp] <=> (3R)-3-Hydroxydecanoyl-[acyl-carrier protein]. (3R)-3-Hydroxydecanoyl-[acyl-carrier protein] + NADP+ <=> 3-Oxodecanoyl-[acp] + NADPH (R04534, EC 1.1.1.100). Catalysed by 3-oxoacyl-[acyl-carrier protein] reductase: K3169_01455, fabG, K3169_20535, K3169_26425.
15. (3R)-3-Hydroxydecanoyl-[acyl-carrier protein] <=> trans-Dec-2-enoyl-[acp]. (3R)-3-Hydroxydecanoyl-[acyl-carrier protein] <=> trans-Dec-2-enoyl-[acp] + H2O (R04535, EC 4.2.1.59). Catalysed by 3-hydroxyacyl-[acyl-carrier protein] dehydratase / trans-2-decenoyl-[acyl-carrier protein] isomerase: fabA; 3-hydroxyacyl-[acyl-carrier-protein] dehydratase: fabZ.
16. trans-Dec-2-enoyl-[acp] <=> Decanoyl-[acp]. Decanoyl-[acp] + NAD+ <=> trans-Dec-2-enoyl-[acp] + NADH + H+ (R04961, EC 1.3.1.9). Catalysed by enoyl-[acyl-carrier protein] reductase I: fabI. Alternatively: Decanoyl-[acp] + NADP+ <=> trans-Dec-2-enoyl-[acp] + NADPH + H+ (R04962, EC 1.3.1.10). Catalysed by enoyl-[acyl-carrier protein] reductase I: fabI.
17. Decanoyl-[acp] + Malonyl-[acyl-carrier protein] => 3-Oxododecanoyl-[acp]. Decanoyl-[acp] + Malonyl-[acyl-carrier protein] <=> 3-Oxododecanoyl-[acp] + CO2 + Acyl-carrier protein (R04963, EC 2.3.1.179, 2.3.1.41). Catalysed by 3-oxoacyl-[acyl-carrier-protein] synthase I: K3169_02940, fabB; 3-oxoacyl-[acyl-carrier-protein] synthase II: K3169_02925, fabF.
18. 3-Oxododecanoyl-[acp] <=> (3R)-3-Hydroxydodecanoyl-[acyl-carrier protein]. (3R)-3-Hydroxydodecanoyl-[acyl-carrier protein] + NADP+ <=> 3-Oxododecanoyl-[acp] + NADPH + H+ (R04964, EC 1.1.1.100). Catalysed by 3-oxoacyl-[acyl-carrier protein] reductase: K3169_01455, fabG, K3169_20535, K3169_26425.
19. (3R)-3-Hydroxydodecanoyl-[acyl-carrier protein] <=> trans-Dodec-2-enoyl-[acp]. (3R)-3-Hydroxydodecanoyl-[acyl-carrier protein] <=> trans-Dodec-2-enoyl-[acp] + H2O (R04965, EC 4.2.1.59). Catalysed by 3-hydroxyacyl-[acyl-carrier protein] dehydratase / trans-2-decenoyl-[acyl-carrier protein] isomerase: fabA; 3-hydroxyacyl-[acyl-carrier-protein] dehydratase: fabZ.
20. trans-Dodec-2-enoyl-[acp] <=> Dodecanoyl-[acyl-carrier protein]. Dodecanoyl-[acyl-carrier protein] + NAD+ <=> trans-Dodec-2-enoyl-[acp] + NADH + H+ (R04724, EC 1.3.1.9). Catalysed by enoyl-[acyl-carrier protein] reductase I: fabI. Alternatively: Dodecanoyl-[acyl-carrier protein] + NADP+ <=> trans-Dodec-2-enoyl-[acp] + NADPH + H+ (R04725, EC 1.3.1.10). Catalysed by enoyl-[acyl-carrier protein] reductase I: fabI.
21. Dodecanoyl-[acyl-carrier protein] + Malonyl-[acyl-carrier protein] => 3-Oxotetradecanoyl-[acp]. Dodecanoyl-[acyl-carrier protein] + Malonyl-[acyl-carrier protein] <=> 3-Oxotetradecanoyl-[acp] + CO2 + Acyl-carrier protein (R04726, EC 2.3.1.179, 2.3.1.41). Catalysed by 3-oxoacyl-[acyl-carrier-protein] synthase I: K3169_02940, fabB; 3-oxoacyl-[acyl-carrier-protein] synthase II: K3169_02925, fabF.
22. 3-Oxotetradecanoyl-[acp] <=> (3R)-3-Hydroxytetradecanoyl-[acyl-carrier protein]. (3R)-3-Hydroxytetradecanoyl-[acyl-carrier protein] + NADP+ <=> 3-Oxotetradecanoyl-[acp] + NADPH + H+ (R04566, EC 1.1.1.100). Catalysed by 3-oxoacyl-[acyl-carrier protein] reductase: K3169_01455, fabG, K3169_20535, K3169_26425.
23. (3R)-3-Hydroxytetradecanoyl-[acyl-carrier protein] <=> trans-Tetradec-2-enoyl-[acp]. (3R)-3-Hydroxytetradecanoyl-[acyl-carrier protein] <=> trans-Tetradec-2-enoyl-[acp] + H2O (R04568, EC 4.2.1.59). Catalysed by 3-hydroxyacyl-[acyl-carrier protein] dehydratase / trans-2-decenoyl-[acyl-carrier protein] isomerase: fabA; 3-hydroxyacyl-[acyl-carrier-protein] dehydratase: fabZ.
24. trans-Tetradec-2-enoyl-[acp] <=> Tetradecanoyl-[acp]. Tetradecanoyl-[acp] + NAD+ <=> trans-Tetradec-2-enoyl-[acp] + NADH + H+ (R04966, EC 1.3.1.9). Catalysed by enoyl-[acyl-carrier protein] reductase I: fabI. Alternatively: Tetradecanoyl-[acp] + NADP+ <=> trans-Tetradec-2-enoyl-[acp] + NADPH + H+ (R04967, EC 1.3.1.10). Catalysed by enoyl-[acyl-carrier protein] reductase I: fabI.
25. Tetradecanoyl-[acp] + Malonyl-[acyl-carrier protein] => 3-Oxohexadecanoyl-[acp]. Tetradecanoyl-[acp] + Malonyl-[acyl-carrier protein] <=> 3-Oxohexadecanoyl-[acp] + CO2 + Acyl-carrier protein (R04968, EC 2.3.1.179, 2.3.1.41). Catalysed by 3-oxoacyl-[acyl-carrier-protein] synthase I: K3169_02940, fabB; 3-oxoacyl-[acyl-carrier-protein] synthase II: K3169_02925, fabF.
26. 3-Oxohexadecanoyl-[acp] <=> (3R)-3-Hydroxypalmitoyl-[acyl-carrier protein]. (3R)-3-Hydroxypalmitoyl-[acyl-carrier protein] + NADP+ <=> 3-Oxohexadecanoyl-[acp] + NADPH + H+ (R04543, EC 1.1.1.100). Catalysed by 3-oxoacyl-[acyl-carrier protein] reductase: K3169_01455, fabG, K3169_20535, K3169_26425.
27. (3R)-3-Hydroxypalmitoyl-[acyl-carrier protein] <=> trans-Hexadec-2-enoyl-[acp]. (3R)-3-Hydroxypalmitoyl-[acyl-carrier protein] <=> trans-Hexadec-2-enoyl-[acp] + H2O (R04544, EC 4.2.1.59). Catalysed by 3-hydroxyacyl-[acyl-carrier protein] dehydratase / trans-2-decenoyl-[acyl-carrier protein] isomerase: fabA; 3-hydroxyacyl-[acyl-carrier-protein] dehydratase: fabZ.
28. trans-Hexadec-2-enoyl-[acp] <=> Hexadecanoyl-[acp]. Hexadecanoyl-[acp] + NAD+ <=> trans-Hexadec-2-enoyl-[acp] + NADH + H+ (R04969, EC 1.3.1.9). Catalysed by enoyl-[acyl-carrier protein] reductase I: fabI. Alternatively: Hexadecanoyl-[acp] + NADP+ <=> trans-Hexadec-2-enoyl-[acp] + NADPH + H+ (R04970, EC 1.3.1.10). Catalysed by enoyl-[acyl-carrier protein] reductase I: fabI.

Reaction sequence 2 (genes listed for only part of it)
1. Acetyl-CoA <=> Malonyl-CoA. ATP + Acetyl-CoA + HCO3- <=> ADP + Orthophosphate + Malonyl-CoA (R00742, EC 6.4.1.2). Catalysed by acetyl-CoA carboxylase, biotin carboxylase subunit: accC (K3169_04115), accC (K3169_17865); acetyl-CoA carboxylase carboxyl transferase subunit alpha: K3169_08070; acetyl-CoA carboxylase carboxyl transferase subunit beta: accD (K3169_09315); acetyl-CoA carboxylase biotin carboxyl carrier protein: accB (K3169_04120), K3169_17860, K3169_17880; acetyl-CoA/propionyl-CoA/long-chain acyl-CoA carboxylase, biotin carboxylase, biotin carboxyl carrier protein: K3169_29025.
2. Malonyl-CoA => Malonyl-[acyl-carrier protein]. Malonyl-CoA + Acyl-carrier protein <=> CoA + Malonyl-[acyl-carrier protein] (R01626, EC 2.3.1.39). Catalysed by [acyl-carrier-protein] S-malonyltransferase: fabD (K3169_09230).
3. From the substrate of step 1: Acetyl-CoA => Acetyl-[acyl-carrier protein]. Reaction R01624. No gene is listed for this step.
4. Acetyl-[acyl-carrier protein] + Malonyl-[acyl-carrier protein] => Acetoacetyl-[acp]. Reaction R04355 (K3169_02940, fabB, K3169_02925, fabF), as in step 1 of reaction sequence 1.
  Alternative to steps 3-4: Acetyl-CoA + Malonyl-[acyl-carrier protein] => Acetoacetyl-[acp]. Acetyl-CoA + Malonyl-[acyl-carrier protein] <=> Acetoacetyl-[acp] + CoA + CO2 (R10707, EC 2.3.1.180). Catalysed by 3-oxoacyl-[acyl-carrier-protein] synthase III: K3169_15105, K3169_21180.

Further reactions
  Hexadecanoic acid => Palmitoyl-CoA. ATP + Hexadecanoic acid + CoA <=> AMP + Palmitoyl-CoA + Diphosphate (R01280, EC 6.2.1.3). Catalysed by long-chain-fatty-acid---CoA ligase: fadD1 (K3169_23020), fadD2 (K3169_23025).
  Acyl-[acyl-carrier protein] + Malonyl-[acyl-carrier protein] => 3-Oxoacyl-[acyl-carrier protein]. Acyl-[acyl-carrier protein] + Malonyl-[acyl-carrier protein] <=> 3-Oxoacyl-[acyl-carrier protein] + CO2 + Acyl-carrier protein (R02768, EC 2.3.1.179, 2.3.1.41). Catalysed by 3-oxoacyl-[acyl-carrier-protein] synthase I: K3169_02940, fabB; 3-oxoacyl-[acyl-carrier-protein] synthase II: K3169_02925, fabF.
  3-Oxoacyl-[acyl-carrier protein] <=> (3R)-3-Hydroxyacyl-[acyl-carrier protein]. (3R)-3-Hydroxyacyl-[acyl-carrier protein] + NADP+ <=> 3-Oxoacyl-[acyl-carrier protein] + NADPH + H+ (R02767, EC 1.1.1.100). Catalysed by 3-oxoacyl-[acyl-carrier protein] reductase: K3169_01455, fabG, K3169_20535, K3169_26425.
  (3R)-3-Hydroxyacyl-[acyl-carrier protein] <=> trans-2,3-Dehydroacyl-[acyl-carrier protein]. (3R)-3-Hydroxyacyl-[acyl-carrier protein] <=> trans-2,3-Dehydroacyl-[acyl-carrier protein] + H2O (R10208, EC 4.2.1.59). Catalysed by 3-hydroxyacyl-[acyl-carrier protein] dehydratase / trans-2-decenoyl-[acyl-carrier protein] isomerase: fabA; 3-hydroxyacyl-[acyl-carrier-protein] dehydratase: fabZ.
  trans-2,3-Dehydroacyl-[acyl-carrier protein] <=> Acyl-[acyl-carrier protein]. Acyl-[acyl-carrier protein] + NAD+ <=> trans-2,3-Dehydroacyl-[acyl-carrier protein] + NADH + H+ (R01403, EC 1.3.1.9). Catalysed by enoyl-[acyl-carrier protein] reductase I: fabI.
  trans-2,3-Dehydroacyl-[acyl-carrier protein] <=> Acyl-[acyl-carrier protein]. Acyl-[acyl-carrier protein] + NADP+ <=> trans-2,3-Dehydroacyl-[acyl-carrier protein] + NADPH + H+ (R01404, EC 1.3.1.10). Catalysed by enoyl-[acyl-carrier protein] reductase I: fabI.
  Hexadecanoyl-[acp] + Malonyl-[acyl-carrier protein] => 3-Oxostearoyl-[acp]. Hexadecanoyl-[acp] + Malonyl-[acyl-carrier protein] <=> 3-Oxostearoyl-[acp] + Acyl-carrier protein + CO2 (R07762, EC 2.3.1.179, 2.3.1.41). Catalysed by 3-oxoacyl-[acyl-carrier-protein] synthase I: K3169_02940, fabB; 3-oxoacyl-[acyl-carrier-protein] synthase II: K3169_02925, fabF.
  3-Oxostearoyl-[acp] <=> (3R)-3-Hydroxyoctadecanoyl-[acyl-carrier protein]. 3-Oxostearoyl-[acp] + NADPH + H+ <=> (3R)-3-Hydroxyoctadecanoyl-[acyl-carrier protein] + NADP+ (R07763, EC 1.1.1.100). Catalysed by 3-oxoacyl-[acyl-carrier protein] reductase: K3169_01455, fabG, K3169_20535, K3169_26425.
  (3R)-3-Hydroxyoctadecanoyl-[acyl-carrier protein] <=> (2E)-Octadecenoyl-[acp]. (3R)-3-Hydroxyoctadecanoyl-[acyl-carrier protein] <=> (2E)-Octadecenoyl-[acp] + H2O (R07764, EC 2.3.1.-, 4.2.1.-). Catalysed by 3-hydroxyacyl-[acyl-carrier-protein] dehydratase: fabZ.
  (2E)-Octadecenoyl-[acp] <=> Octadecanoyl-[acyl-carrier protein]. (2E)-Octadecenoyl-[acp] + NADH + H+ <=> Octadecanoyl-[acyl-carrier protein] + NAD+ (R07765, EC 1.3.1.9). Catalysed by enoyl-[acyl-carrier protein] reductase I: fabI.
  trans-Dec-2-enoyl-[acp] <=> cis-Dec-3-enoyl-[acp] (R07639, EC 5.3.3.14). Catalysed by 3-hydroxyacyl-[acyl-carrier protein] dehydratase / trans-2-decenoyl-[acyl-carrier protein] isomerase: fabA.
  Long-chain fatty acid => Long-chain acyl-CoA. ATP + Long-chain fatty acid + CoA <=> AMP + Diphosphate + Long-chain acyl-CoA (R00390, EC 6.2.1.3). Catalysed by long-chain-fatty-acid---CoA ligase: fadD1, fadD2.

Other genes on the map
  K3169_03005: acyl carrier protein [K02078]
  K3169_03010: acyl carrier protein [K02078]
  acpP (K3169_09240): acyl carrier protein [K02078]

Name of this pathway: Fatty acid biosynthesis - Pseudomonas phytophila
KEGG pathway ppao00061
Class: Metabolism > Lipid metabolism

Modules complete in this genome
  beta-Oxidation, acyl-CoA synthesis (M00086)
  Fatty acid biosynthesis, initiation (M00082)
  Fatty acid biosynthesis, elongation (M00083)
